Pathway: Autophagy - other - Struthio camelus australis (South African ostrich)
KEGG pathway scam04136
Organism: Struthio camelus australis (South African ostrich) (Eukaryotes > Animals > Birds > Palaeognathae)
Genes are placed on KEGG's reference pathway by orthology. The organism may not use every step.
Class: Cellular Processes > Transport and catabolism

## Interactions and regulation (reference wiring, genes placed by orthology)
* RPTOR binds MTOR.
* MTOR binds MLST8.
* The complex of RPTOR + MTOR + MLST8 inhibits the complex of ULK2 + ATG13 + ATG101 by phosphorylation.
* ULK2 activates ATG13.
* ATG13 binds ATG101.
* PPP2CB/PPP2CA inhibits the complex of ULK2 + ATG13 + ATG101 by dephosphorylation.
* PIK3C3 activates 1-Phosphatidyl-D-myo-inositol by phosphorylation.
* ATG10 activates ATG12.
* ATG5 binds ATG12.
* ATG16L1 binds the complex of ATG12 + ATG5.
* The complex of ATG16L1 + ATG12 + ATG5 indirectly activates GABARAPL2/104152140 [GABARAP].
* The complex of ATG16L1 + ATG12 + ATG5 activates ATG3.
* ATG3 activates GABARAPL2/104152140 [GABARAP].
* ATG4C/ATG4A/ATG4B activates GABARAPL2/104152140 [GABARAP].
* ATG4C/ATG4A/ATG4B inhibits the complex of GABARAPL2/104152140 [GABARAP] + Phosphatidylethanolamine.
* ATG7 activates ATG12 and GABARAPL2/104152140 [GABARAP].

## Genes
* RPTOR (104149177): regulatory-associated protein of mTOR isoform X1 [K07204]
* MTOR (104141871): serine/threonine-protein kinase mTOR [K07203; EC 2.7.11.1]
* MLST8 (104139139): target of rapamycin complex subunit LST8 [K08266]
* ULK2 (104142789): serine/threonine-protein kinase ULK2 [K08269; EC 2.7.11.1]
* ATG13 (104150365): autophagy-related protein 13 isoform X1 [K08331]
* ATG101 (104137780): autophagy-related protein 101 [K19730]
* PPP2CB (104152075): serine/threonine-protein phosphatase 2A catalytic subunit beta isoform [K04382; EC 3.1.3.16]
* PPP2CA (104146932): serine/threonine-protein phosphatase 2A catalytic subunit alpha isoform [K04382; EC 3.1.3.16]
* ATG9A (104144904): autophagy-related protein 9A [K17907]
* ATG2B (104144436): autophagy-related protein 2 homolog B isoform X1 [K17906]
* WIPI2 (104153921): WD repeat domain phosphoinositide-interacting protein 2 [K17908]
* WIPI1 (104146833): WD repeat domain phosphoinositide-interacting protein 1 [K17908]
* BECN1 (104153615): beclin-1 [K08334]
* PIK3C3 (104138510): phosphatidylinositol 3-kinase catalytic subunit type 3 [K00914; EC 2.7.1.137]
* PIK3R4 (104152508): phosphoinositide 3-kinase regulatory subunit 4 [K08333; EC 2.7.11.1]
* ATG12 (104150996): ubiquitin-like protein ATG12 [K08336]
* ATG5 (104145414): autophagy protein 5 isoform X1 [K08339]
* ATG16L1 (104140763): autophagy-related protein 16-1 isoform X1 [K17890]
* ATG7 (104152689): ubiquitin-like modifier-activating enzyme ATG7 isoform X1 [K08337]
* ATG10 (104152899): ubiquitin-like-conjugating enzyme ATG10 [K17888]
* ATG3 (104144312): ubiquitin-like-conjugating enzyme ATG3 [K08343]
* GABARAPL2 (104151929): gamma-aminobutyric acid receptor-associated protein-like 2 [K08341]
* 104152140: gamma-aminobutyric acid receptor-associated protein-like 1 [K08341]
* ATG4C (104153009): cysteine protease ATG4C [K08342; EC 3.4.22.-]
* ATG4A (104150965): cysteine protease ATG4A [K08342; EC 3.4.22.-]
* ATG4B (104138933): cysteine protease ATG4B [K08342; EC 3.4.22.-]
